Capsule polysaccharide biosynthesis in Carnobacterium viridans

Class: Capsule biogenesis. Proteins placed by automatic annotation (unreviewed entries).

Member: non-specific protein-tyrosine kinase (EC 2.7.10.2). Genes: SAMN04487752_0857 (A0A1H0YCU2)
  L-tyrosyl-[protein] + ATP = O-phospho-L-tyrosyl-[protein] + ADP + H(+) [RHEA:10596]
